CMP-3-deoxy-D-manno-octulosonate biosynthesis in Vibrio xiamenensis

Class: Nucleotide-sugar biosynthesis. Proteins placed by automatic annotation (unreviewed entries).

Sub-pathway: CMP-3-deoxy-D-manno-octulosonate from 3-deoxy-D-manno-octulosonate and CTP
Step 1 of 1: 3-deoxy-manno-octulosonate cytidylyltransferase (EC 2.7.7.38). Genes: kdsB (SAMN04488136_102113, A0A1G7WQH0)
  3-deoxy-alpha-D-manno-oct-2-ulosonate + CTP = CMP-3-deoxy-beta-D-manno-octulosonate + diphosphate [RHEA:23448]
